# Hbe1
Organism: Rattus norvegicus (translated from human by orthology)
Identifier: A0A1K0GY47

Regulation collected from pathway and interaction resources:
Hp inhibits Hbe1 [BioGRID, HINT, HPRD, SIGNOR; PMID 7378053, 25410714, 25497229, 9315856]
Signalling regulators without a cited paper, each activates Hbe1: Atf2, Gata1, Jun, Klf1, Lmln [Wang]
Klf1 induces transcription of Hbe1 [ARACNe-GTEx, ExTRI, GEREDB, JASPAR, NTNU.Curated, SIGNOR, TRRUST, DoRothEA confidence B; PMID 10468560, 10535918, 10575545, 10652365, 10706605, 10990462, 11069894, 11238130, 11259590, 11287616, 12556498, 14764531, 15384985, 15833715, 16705186, 17548470, 19220418, 19251649, 20676097, 21220744, 21539536, 21610079, 23161389, 7682653, 7753194, 7829533, 8195185, 8901569, 8916973, 8918890, 8924208, 9207479, 9418858, 9422764, 9545245, 9603943, 9668528, 9707565, 9778250]
Gata1 (Erythroid transcription factor) inhibits (majority of sources) or activates Hbe1 [ARACNe-GTEx, DoRothEA-A, ENCODE-proximal, ExTRI, GEREDB, HTRI, HTRIdb, NTNU.Curated, ORegAnno, SIGNOR, TRRUST, DoRothEA confidence A; PMID 12193659, 12379744, 12556492, 12556498, 12567445, 12609092, 1379347, 14695898, 1515647, 15358512, 1559609, 15833715, 16200778, 1688723, 17196618, 18443038, 18586828, 19114560, 19447160, 20395365, 20564185, 21220744, 21609963, 22164220, 2336386, 24245781, 2461328, 2474800, 2734104, 2911469, 3243278, 7882983, 8262042, 8423810, 8445949, 9553070]
Nfe2 induces transcription of Hbe1 [ExTRI, GEREDB, NTNU.Curated, SIGNOR, TRRUST, DoRothEA confidence D; PMID 10891470, 12000849, 12031797, 12379744, 12582249, 16287851, 18308612, 21609963, 7918632, 8423810, 8887635, 9478996, 9558374]
A6HI87 induces transcription of Hbe1 [ExTRI, HTRI, HTRIdb, DoRothEA confidence D; PMID 11707330, 11909945, 15308321, 17133428, 18656399, 1984681]
Bcl11a inhibits (majority of sources) or activates Hbe1 [ExTRI, GEREDB, GOA, Pavlidis2021, SIGNOR; PMID 19153051, 19657335, 20395365, 20712774, 23576758, 29606353]
Pou2f1 inhibits (majority of sources) or activates Hbe1 [DoRothEA-A, ExTRI, GEREDB, HTRI, HTRIdb, NTNU.Curated, TRRUST, DoRothEA confidence A; PMID 10721715, 19327156, 2007132, 2302733, 2336386, 2474800]
A6JL80 represses transcription of Hbe1 [ExTRI, GEREDB, GOA, NTNU.Curated; PMID 14660636, 15175654, 15809329, 16824198, 8887638]
Klf2 (Krueppel-like factor 2) induces transcription of Hbe1 [ExTRI, GEREDB, SIGNOR; PMID 15947087, 16023392, 21610079, 23872310, 7565748]
Nfe2l2 (Nuclear factor erythroid 2-related factor 2) induces transcription of Hbe1 [ExTRI, TRRUST, DoRothEA confidence D; PMID 15206576, 15469687, 21464371, 7937919]
Nr2f2 (COUP transcription factor 2) represses transcription of Hbe1 [ExTRI, GEREDB, NTNU.Curated; PMID 11544252, 16943425, 17970752, 19401563]
Satb1 induces transcription of Hbe1 [ExTRI, GEREDB, NTNU.Curated, TRRUST, DoRothEA confidence D; PMID 10595394, 15618465, 22825848, 8049444]
Myc (Myc proto-oncogene protein) induces transcription of Hbe1 [ExTRI, GEREDB, HTRI, HTRIdb, NTNU.Curated, DoRothEA confidence D; PMID 12695333, 1904416, 24725430]
Sox6 represses transcription of Hbe1 [ExTRI, NTNU.Curated, SIGNOR; PMID 16462943, 17309816, 20395365]
Yy1 inhibits (majority of sources) or activates Hbe1 [ExTRI, GEREDB, NTNU.Curated, TRRUST, DoRothEA confidence D; PMID 2734104, 7882983, 9662337]
Creb1 (Cyclic AMP-responsive element-binding protein 1) induces transcription of Hbe1 [ExTRI, NTNU.Curated, Pavlidis2021; PMID 19861239, 22469229]
Jun (Transcription factor Jun) induces transcription of Hbe1 [ExTRI, Pavlidis2021; PMID 1695257, 19861239]
Klf11 induces transcription of Hbe1 [ExTRI, GEREDB, SIGNOR; PMID 10207080, 17131378]
Klf8 inhibits (majority of sources) or activates Hbe1 [ExTRI, GOA, SIGNOR; PMID 10756197, 16023392]
Tal1 induces transcription of Hbe1 [ExTRI, NTNU.Curated, PAZAR, DoRothEA confidence D; PMID 10828043, 24470145]
A0A8I6A306 represses transcription of Hbe1 [TRRUST; PMID 22328728]
A6HIE5 represses transcription of Hbe1 [SIGNOR; PMID 15269212]
A6HJ62 induces transcription of Hbe1 [SIGNOR; PMID 9168989]
A6JDG0 induces transcription of Hbe1 [ExTRI, TRRUST, DoRothEA confidence D; PMID 12621553]
Bach2 represses transcription of Hbe1 [GOA; PMID 8887638]
Cebpb (CCAAT/enhancer-binding protein beta) induces transcription of Hbe1 [ExTRI, TRRUST, DoRothEA confidence D; PMID 15833715]
Chd4 represses transcription of Hbe1 [GOA; PMID 33859416]
Elf4 induces transcription of Hbe1 [TRRUST, DoRothEA confidence D; PMID 15286431]
Epas1 induces transcription of Hbe1 [SIGNOR; PMID 20534544]
Esr2 induces transcription of Hbe1 [HTRI, HTRIdb, DoRothEA confidence D; PMID 20034404]
Etv6 induces transcription of Hbe1 [SIGNOR; PMID 15958056]
Fgf2 (Fibroblast growth factor 2) represses transcription of Hbe1 [SIGNOR; PMID 8142649]
Ikzf1 represses transcription of Hbe1 [ExTRI, GEREDB, NTNU.Curated; PMID 19114560]
Nfe2l1 induces transcription of Hbe1 [ExTRI, GEREDB, NTNU.Curated, ReMap, DoRothEA confidence D; PMID 9087432]
Nfe2l3 induces transcription of Hbe1 [ExTRI, NTNU.Curated; PMID 10037736]
Nfya induces transcription of Hbe1 [TRRUST, DoRothEA confidence D; PMID 15833715]
Nfyb induces transcription of Hbe1 [TRRUST, DoRothEA confidence D; PMID 15833715]
Nfyc (Nuclear transcription factor Y subunit gamma) induces transcription of Hbe1 [TRRUST, DoRothEA confidence D; PMID 15833715]
Rbpj induces transcription of Hbe1 [TFactS; PMID 15979417]
Satb2 induces transcription of Hbe1 [ExTRI, GOA; PMID 22825848]
Ybx3 represses transcription of Hbe1 [ExTRI, HTRI, HTRIdb, NTNU.Curated; PMID 20636440]
Zfp410 represses transcription of Hbe1 [GOA; PMID 33301730]
Binding partners, no direction known: A0A8I6GMB4 [HuRI, IntAct; PMID 25416956, 32296183]; A0A9K3Y8D0 [BioGRID, HINT, HPRD, HuRI, IntAct, Lit-BM-17, SPIKE; PMID 6644819, 10390349, 10512707, 10698631, 10794410, 10930827, 10930828, 11316875, 11724557, 11914488, 12077435, 12122004, 12454461, 12454462, 12659864, 12773618, 1390648, 1453464, 14705937, 1512262, 15236579, 15341482, 15449937, 15495251, 1552945, 1567857, 15751957, 15835899, 15858266, 15938624, 1618774, 16403522, 16765986, 17060917, 17990881, 18630930, 1896430, 19365817, 20230836, 21123872, 21193395, 21636902, 21863786, 21917915, 2370669, 2383372, 23901897, 24149619, 24425866, 24635037, 24769418, 25061917, 25287606, 25410714, 25497229, 25974708, 26057669, 26582149, 26671256, 27083048, 27085422, 27378309, 2738915, 27529207, 28213526, 28337324, 28665412, 28858508, 28931607, 29109153, 29127281, 29246762, 29634905, 29655608, 29997244, 30289405, 30289410, 30833564, 31840728, 32071219, 32679799, 33049600, 33205981, 33219275, 33356244, 33661300, 33723266, 34907237, 35357971, 35625623, 36296435, 36522503, 36693107, 36960712, 37006610, 37398436, 37406385, 4008491, 6726807, 7373648, 7723849, 7929044, 8377203, 8448109, 8639491, 8639677, 8642597, 8647854, 881729, 8980683, 9032082, 9223274, 9325099, 9441940, 9521756, 9649306, 9665850, 9761903, 9830011, 9843411, 9876125, 9894000, 16169070, 11159543, 32296183, 6683087, 16189514]; A6HDA9 [HINT, HPRD, HuRI, IntAct, SPIKE; PMID 11747442, 24100324, 25502805, 11159543, 25416956, 31515488, 32296183, 16189514]; ENSRNOG00000070249 [HuRI, IntAct; PMID 25416956, 32296183]; Hbe1 [HINT, HPRD; PMID 10080899, 10390349, 10698631, 10794410, 10930827, 11514664, 11724557, 11827978, 12077435, 12659864, 12773618, 1390648, 1453464, 14705937, 1512262, 15236579, 15341482, 15449937, 15495251, 15835899, 15858266, 15938624, 16403522, 17060917, 1896430, 19365817, 21123872, 21193395, 2383372, 23901897, 24100324, 24425866, 24635037, 25287606, 25974708, 26671256, 27083048, 27378309, 27529207, 28337324, 28665412, 28858508, 28931607, 29109153, 29127281, 29246762, 29634905, 29655608, 29857171, 30289405, 30289410, 30833564, 31840728, 32071219, 32679799, 33049600, 33205981, 33219275, 33356244, 33661300, 33723266, 34907237, 35357971, 35625623, 36296435, 36522503, 36693107, 36960712, 37006610, 37406385, 4008491, 6644819, 6726807, 7723849, 8114096, 8114097, 8377203, 8642597, 9223274, 9325099]; Smad5 [HPRD, SPIKE; PMID 15231748]